Organism: Maribellus comscasis. Proteins placed by automatic annotation (unreviewed entries).

Sub-pathway: glycerone phosphate from L-rhamnose
Step 1 of 3: L-rhamnose isomerase (EC 5.3.1.14). Genes: rhaA (GM418_02255, A0A6I6JIE5)
  L-rhamnopyranose = L-rhamnulose [RHEA:23160]

Pathway: L-rhamnose degradation (carbohydrate degradation) in Maribellus comscasis.
